Protein homeostasis > ubiquitin-proteasome system > membrane-associated protein degradation > ER-associated protein degradation (ERAD) > delivery to proteasome > ubiquitin shuttling factor (RAD23)
Eucalyptus grandis, MapMan bin assignment (PLAZA 5.0)

Identifier: 19.2.4.2.4.1
Parent bin: Protein homeostasis > ubiquitin-proteasome system > membrane-associated protein degradation > ER-associated protein degradation (ERAD) > delivery to proteasome

Genes assigned to this bin (2):
- LOC104423249 (ubiquitin receptor RAD23b)
- Eucgr.B03019
